One subsystem of EMBL GEMs Chlorobium tepidum TLS, a genome-scale metabolic model of Chlorobium tepidum TLS: 11 reactions and 11 genes.
The model file names no subsystems; reactions are grouped by the subsystem or pathway that their identifiers have in BiGG, VMH, KEGG or MetaCyc, so a group may be only a fragment of its pathway.

1. Acetate kinase, EC 2.7.2.15
   Acetate + ATP ⇌ Acetyl phosphate + ADP  (cytosol)
   Genes: NP_661951.1 or NP_662410.1

2. Phosphotransacetylase, EC 2.3.1.8
   Acetyl-CoA + Phosphate ⇌ Acetyl phosphate + CoA  (cytosol)
   Genes: NP_661976.1

3. Acetyl-CoA synthetase, EC 6.2.1.1
   Acetate + ATP + CoA → Acetyl-CoA + AMP + Diphosphate  (cytosol)
   Genes: NP_662535.2

4. Acetaldehyde dehydrogenase (acetylating), EC 1.2.1.10
   Acetaldehyde + CoA + NAD+ ⇌ Acetyl-CoA + H+ + NADH  (cytosol)
   Genes: NP_661844.1

5. Acetaldehyde dehydrogenase
   Acetyl-CoA + 2 H+ + 2 NADH → CoA + Ethanol + 2 NAD+  (cytosol)
   Genes: NP_661844.1

6. Alcohol dehydrogenase (ethanol), EC 1.1.1.71
   Ethanol + NAD+ ⇌ Acetaldehyde + H+ + NADH  (cytosol)
   Genes: NP_661844.1 or NP_662043.1 or NP_662163.1

7. Alcohol dehydrogenase  reverse rxn  acetaldehyde   ethanol, EC 1.1.1.71
   Acetaldehyde + H+ + NADH → Ethanol + NAD+  (cytosol)
   Genes: NP_662163.1

8. Aldose reductase (acetol)
   Acetol + H+ + NADPH → (S)-Propane-1,2-diol + NADP+  (cytosol)
   Genes: NP_661844.1

9. Oxaloacetate decarboxylase, EC 4.1.1.3
   H+ + Oxaloacetate → CO2 + Pyruvate  (cytosol)
   Genes: NP_661728.1

10. Pyruvate flavodoxin oxidoreductase, EC 1.2.7.-, 1.2.7.1
   CoA + H+ + Pyruvate + Flavodoxin (oxidized) - obsolete → Acetyl-CoA + CO2 + Flavodoxin (reduced) - obsolete  (cytosol)
   Genes: NP_662645.1 and NP_662773.1

11. Pyruvate synthase
   CoA + 2 Flavodoxin semi oxidized + Pyruvate → Acetyl-CoA + CO2 + 2 Flavodoxin reduced + H+  (cytosol)
   Genes: NP_662511.1

Genes: NP_661844.1, NP_661951.1, NP_662410.1, NP_662535.2, NP_662163.1, NP_662043.1, NP_661728.1, NP_662645.1, NP_662773.1, NP_662511.1, NP_661976.1

Subsystem: Pyruvate metabolism